One subsystem of AGORA2 Lactobacillus zeae DSM 20178 KCTC 3804, a genome-scale metabolic model of Lactobacillus zeae DSM 20178 KCTC 3804, version 2.01: 462 reactions and 116 genes.
Reactions are grouped by the subsystem they have in other AGORA2 strains.

reaction | equation | compartment | EC | gene rule | PMID
Demand for ATP, Cytosolic | ATP + H2O → ADP + H+ + phosphate | cytoplasm | - | - | -
DNA replication | → DNA replication | cytoplasm | - | (FD51_RS03145 or FD51_RS03155 or FD51_RS10010) and FD51_RS03135 and FD51_RS04875 and (FD51_RS11500 or FD51_RS00140 or FD51_RS10020) and FD51_RS03115 and FD51_RS01670 and unknown gene and FD51_RS01710 and FD51_RS03110 and FD51_RS01460 and FD51_RS01045 and FD51_RS01455 and FD51_RS00520 and FD51_RS00620 and unknown gene and FD51_RS08570 and FD51_RS04880 and FD51_RS01875 and FD51_RS08540 and FD51_RS03130 and FD51_RS01620 and FD51_RS01675 and FD51_RS01500 | -
Protein biosynthesis | → Protein biosynthesis | cytoplasm | - | FD51_RS12160 and FD51_RS12155 and FD51_RS03150 and FD51_RS02250 and FD51_RS10945 and FD51_RS00300 and FD51_RS01130 and FD51_RS10950 and FD51_RS12105 and FD51_RS10930 and FD51_RS10290 and FD51_RS05395 and FD51_RS10955 and FD51_RS10960 and FD51_RS00435 and FD51_RS03720 and FD51_RS00525 and FD51_RS00965 and FD51_RS10980 and FD51_RS03105 and FD51_RS10970 and FD51_RS10940 and FD51_RS00145 and FD51_RS10915 and FD51_RS10910 and FD51_RS00960 and FD51_RS02070 and FD51_RS08010 and FD51_RS10995 and FD51_RS05290 and unknown gene and FD51_RS09570 and (FD51_RS08060 or FD51_RS15685) and FD51_RS10905 and FD51_RS01735 and FD51_RS12915 and FD51_RS03160 and FD51_RS05115 and FD51_RS02220 and (FD51_RS15640 or FD51_RS10540 or FD51_RS10410) and FD51_RS10985 and FD51_RS11045 and FD51_RS10925 and FD51_RS10885 and FD51_RS10805 and FD51_RS00670 and FD51_RS10965 and FD51_RS04895 and FD51_RS10975 and FD51_RS00720 and FD51_RS01040 and FD51_RS11000 and FD51_RS00425 and FD51_RS10880 and FD51_RS15635 and FD51_RS01035 and FD51_RS10870 and FD51_RS00650 and FD51_RS00990 and FD51_RS01865 and FD51_RS01870 and FD51_RS10800 and FD51_RS10920 and FD51_RS12440 and FD51_RS12320 and FD51_RS00170 and FD51_RS09555 and FD51_RS04890 and FD51_RS07515 and FD51_RS11050 and FD51_RS00175 and FD51_RS00560 and FD51_RS00305 and FD51_RS10990 and FD51_RS10935 and FD51_RS12945 and FD51_RS04900 | -
RNA transcription | → RNA transcription | cytoplasm | - | FD51_RS00770 and unknown gene and FD51_RS10875 and FD51_RS01605 and FD51_RS11065 and (FD51_RS11070 or FD51_RS08080) and FD51_RS01050 and FD51_RS03100 and FD51_RS02625 and FD51_RS00665 and FD51_RS02620 and FD51_RS00615 and unknown gene | -
Boundary reactions, cytoplasm, leaves the system: 4-Hydroxy-benzyl alcohol; 5-deoxyribose; Hydroquinone; L-homocysteine.
Boundary reactions, cytoplasm, both ways: 4,5-dihydroxy-2,3-pentanedione; Produced biomass; Peptidoglycan polymer (n-1 subunits).
Boundary reactions, extracellular, both ways: 1-hydroxy S-ibuprofen; 1-hydroxy S-ibuprofen-glucuronide; 1-OH-midazolam-glucuronide; 1-OH-midazolam; meso-2,6-Diaminoheptanedioate; 2-hydroxy-atorvastatin-acid / ortho-hydroxy-atorvastatin acid; 2-hydroxy-atorvastatin-acyl-glucuronide; 2-hydroxy-atorvastatin-lactone / ortho-hydroxy-atorvastatin lactone; 2-hydroxy-atorvastatin-lactone-glucuronide; 2-hydroxy-S-ibuprofen; 2-hydroxy S-ibuprofen-glucuronide; 2-Hydroxycarbamazepine; 2-Hydroxy Carbamazepine Glucuronide; 2-Hydroxymetronidazole; 2-Hydroxymetronidazole Glucuronide; 3-hydroxy S-ibuprofen; 3-hydroxy S-ibuprofen-glucuronide; 3-methoxy-acetaminophen; 3-Hydroxycarbamazepine; 3-Hydroxy Carbamazepine Glucuronide; 3-Hydroxydesloratadine; 3-Hydroxydesloratadine Glucuronide; 3-Hydroxy N-Desethylamiodarone (3-Hydroxy_MDEA) (M8); 3-Hydroxy N-Desethylamiodarone Glucuronide (3-Hydroxy_MDEA_Glc) (M15); 3-Hydroxymorphinan; 3-Hydroxymorphinan O-Glucuronide; 4-Dehydroxytempol; 4-Dehydroxytempol 1-O-Glucuronide; 4-hydroxybenzoate; 4-OH-midazolam-glucuronide; 4-Hydroxydiclofenac; 4-Hydroxydiclofenac Glucuronide; 4-Hydroxybenzyl Ketoprofen; 4-Hydroxybenzyl Ketoprofen Glucuronide; 4-Hydroxy Levamisole (M1); 4-Hydroxy Levamisole Glucuronide; 4-Hydroxymethamphetamine; 4-Hydroxymethamphetamine Glucuronide; 4-Hydroxypropanolol; 4-Hydroxypropranolol Glucuronide; 4-Hydroxytriazolam; 4-Hydroxy Triazolam Glucuronide; 4-Hydroxyvoriconazole; 4-Hydroxyvoriconazole Glucuronide; 4-OH-midazolam; 5-Hydroxy-Sulfapyridine; 5-Hydroxy-Sulfapyridine-O-Glucuronide; 5-hydroxy-fluvastatin; 5-hydroxy-fluvastatin-glucuronide; 6-beta-OH-gliclazide; 6-beta-OH-gliclazide-glucuronide; 6-hydroxy-fluvastatin; 6-hydroxy-fluvastatin-glucuronide; 7-beta-OH-gliclazide; 7-beta-OH-gliclazide-glucuronide; 7-hydroxy-Efavirenz; 7-hydroxy-Efavirenz Glucuronide; 8,14-Dihydroxyefavirenz; 8,14-Dihydroxyefavirenz Glucuronide; 8-hydroxy-Efavirenz; 8-hydroxy-Efavirenz Glucuronide; L-cysteate(1-); N-Hydroxylated Phenacetin; N-Hydroxylated Phenacetin Glucuronide; R-6-Hydroxywarfarin; R-6-Hydroxywarfarin Glucuronate; R-7-Hydroxywarfarin; R-7-Hydroxy Warfarin Glucuronate; R-8-Hydroxywarfarin; R-8-Hydroxywarfarin Glucuronate; S-4-Hydroxywarfarin; S-4-Hydroxywarfarin Glucuronate; S-6-Hydroxywarfarin; S-6-Hydroxywarfarin Glucuronate; Acetate; Acetyl 4-Aminobenzoylglycine; Acetyl 4-Aminobenzoylglycine Glucuronide; Acetaldehyde; N-acetyl-D-glucosamine; acetaminophen/ paracetamol; Acetaminophen Glucuronide; Acetaminophen glucuronide; D-alanine; L-alanyl-L-aspartate; L-alanyl-L-glutamine; L-alanyl-L-glutamate; L-alanylglycine; L-alanyl-L-histidine; L-alanyl-L-leucine; L-alanyl-L-threonine; Allantoin; 4-Hydroxyalprazolam; 4-Hydroxyalprazolam Glucuronide; Alpha-Hydroxyalprazolam; Alpha-Hydroxyalprazolam Glucuronide; Desmethylalfentanil (AM14); Desmethylalfentanil Glucuronide (AM14 Glucuronide); AM1c (cyclosporine); AM1c-glucuronide (cyclosporine); N-(4-Hydroxyphenyl)Propanamide (AM5); N-(4-Hydroxyphenyl)Propanamide Glucuronide (AM5 Glucuronide); Desmethylnoralfentanil (AM6); Desmethylnoralfentanil Glucuronide (AM6 Glucuronide); Amiodarone; Carboxylamiodarone (M12); Carboxylamiodarone Glucuronide (M19); Amiodarone Glucuronide (M16); 4-Aminobenzoylglycine; 4-Aminobenzoylglycine Glucuronide; Oxidation Product Of M3 M6; Amantadine M6 Glucuronide; L-arabinose; Arbutin; L-arginine; Arsenobetaine; L-asparagine; atorvastatin-acid; atorvastatin-acyl-glucuronide / G2; atorvastatin-ether-glucuronide -G1; atorvastatin-lactone; atorvastatin-lactone-ether-glucuronide / G3; (Bis-(P-Hydroxyphenyl)-Pyridyl-2-Methane; Bis-(P-Hydroxy-Phenyl)-Pyridyl-2-Methane Glucuronide; BILR 355; BILR M10; BILR M12; BILR M14; BILR M15; BILR M16; BILR M7; Bosentan; Bosentan Glucuronide; Biotin; butanesulfonate; benzoate; Benzoic Acid Glucuronide; Benzamide; calcium(2+); S-carboxy ibuprofen; S-carboxy ibuprofen glucuronide; Carbamazepine; Carbamazepine Glucuronide; Cadmium; CD6168; CD6168 Glucuronide; cellobiose; L-cysteinylglycine; Chloramphenicol; Chloramphenicol 3-Glucuronide; Choline.
Boundary reactions, extracellular, both ways: Choline sulfate; Chloride; Celecoxib; Carboxycelecoxib; Carboxycelecoxib Glucuronide; Celecoxib Glucuronide; Clopidogrel Carboxylic Acid; Clopidogrel Acyl-Beta-D-Glucuronide; Carbon dioxide; Co2+; L-Carnitine; cerivastatin-M1; cerivastatin-M23; cytosine; crotonobetaine; Cu2+; cerivastatin-M1-glucuronide; cerivastatin-M23-glucuronide; Deaminated Amiodarone (M5); Deaminated Amiodarone Glucuronide (M14); Diclofenac; Diclofenac Acyl Glucuronide; Di-N-Desethylamiodarone (DDEA); Di-N-Desethylamiodarone Glucuronide Conjugate (DDEA_Glc); Desmethylastemizole; Desmethylastemozole Glucuronide; Dextrin; Gemcitabine; 2,2-Difluorodeoxyuridine; Digoxin; Digoxin 16-Glucuronide; Deleobuvir; Deleobuvir Glucuronide; 5-O-Desmethyl Donepezil; 6-O-Desmethyldonepezil; Donepezil Metabolite M11; Donepezil Metabolite M12; Donepezil Metabolite M13; Donepezil Metabolite M14; Donepezil Metabolite M9; Etravarine Dihydroxylated (M4, M5, M6); Etravarine Dihydroxylated Glucuronide; Dihydroxyvoriconazole; Dihydroxyvoriconazole Glucuronide; 2-deoxy-D-ribose; Dextrorphan; Dextrorphan O-Glucuronide; Efavirenz; Efavirenz Glucuronide; Eltrombopag; Eltrombopag Glucuronide (M2); Eltrombopag M3 (Glucuronide Conjugate); Eltrombopag M4 (Glucuronide Conjugate); Estradiol c; Estriol c; Estrone cytosol; ethanesulfonate; Ethanol; Ezetimibe; Ezetimibe Glucuronide; Fe2+; Fe3+; Folate; Formate; D-Fructose; fluvastatin; fluvstatin-glucuronide; des-isopropyl-dihydro-fluvastatin-tetranor; des-isopropyl-dihydro-fluvastatin-tetranor-glucuronide; galactitol; D-Glucosamine; gamma-butyrobetaine; glucuronide-conjugate of 3-methoxy-acetaminophen; D-glucose; D-gluconate; D-glucuronate; L-glutamine; Galantamine; Galantamine Glucuronide; Glycine; Glycyl-L-asparagine; Glycyl-L-aspartate; glycine betaine; Glycerol; Glycerol 3-phosphate; Gly-Cys; Glycyl-L-glutamine; Glycyl-L-glutamate; Glycylleucine; Glycyl-L-methionine; Glycylphenylalanine; Glycylproline; Glycyl-L-tyrosine; Gemfibrozil; Gemfibrozil 1-O-Beta-Glucuronide; Gemfibrozil M1 (4-Ring Hydroxylated Metabolite); Gemfibrozil M2 (Benzyl Alcohol Metabolite); Gemfibrozil M3 (Benzoic Acid Metabolite); M3 Glucuronide; M2 Glucuronide; M1 Glucuronide; glucuronide-thiomethyl-acetaminophen conjugate; proton; Water; hexanesulfonate; Hg2+; Hesperetin; Hesperetin 3,7-Diglucuronide; Hesperetin 3-O-Glucuronide (Aglycone Of Hesperidin); Hesperetin 3-O-Sulfate; Hesperetin 3-O-Glucuronide 7-Sulfate; Hesperetin 7-O-Glucuronide (Aglycone Of Hesperidin); Hesperetin 7-O-Sulfate; Hesperetin 7-O-Glucuronide 3-Sulfate; ibuprofen-S; ibuprofen acyl glucuronide; L-isoleucine; Indomethacin; Indomethacin Glucuronide; myo-inositol; Indinavir; Indanyl Glucuronide M1; Isethionic acid; Isosorbide 5-Mononitrate; Isosorbide 5-Mononitrate 2-Beta-D-Glucuronide; potassium; Ketoprofen (2-(3-Benzoylphenyl)Propionic Acid); Ketoprofen Glucuronide; D-lactate; L-lactate; Lactose; L-leucine; Losartan-E3174/ losartan-M6; Losartan; Losartan-N1-glucuronide; Losartan-M4 (glucuronide derivative); Losartan-N2-glucuronide / Losartan-M7; L-lysine; Maltose; Maltohexaose; maltotriose; D-Mannose; Midazolam; Midazolam Glucuronide; Midazolam-Glucuronide; Melibiose; D-Methionine; L-methionine; L-methionyl-L-alanine; L-methionine-R-sulfoxide.
Boundary reactions, extracellular, both ways: L-Methionine Sulfoxide; magnesium; Misonidazole; Misonidazole Glucuronide; Mn2+; D-Mannitol; 3-(n-Morpholino)Propanesulfonic Acid; Menaquinone 7; Morphine; Morphine 3-Glucuronide; Morphine 6-Glucuronide; methanesulfonate; Metronidazole; Metronidazole Beta-D-Glucuronide; Sodium; Nicotinate; Ammonium; Nitrate; Nisoldipine (M5); Nisoldipine (M5) Glucuronide; Norverapamil; Norverapamil Glucuronide; O2; octadecanoate (n-C18:0); O-Desmethylepigalantamine; O-Desmethylepigalantamine Glucuronide; O-Desmethylgalantamine; O-Desmethylgalantamine Glucuronide; Etravarine Monohydroxylated (M1, M2, M3); Etravarine Monohydroxylated Glucuronide (M7); P-Hydroxyphenobarbital; Phenobarbital O-Glucuronide; Lead; L-phenylalanine; Protoheme; p-hydroxyphenylpropionic acid; 3-(3-Hydroxyphenyl)Propionate Glucuronide; Phenacetin Glucuronide; hydrogenphosphate; (R)-Pantothenate; L-proline; Probenecid; Probenecid Acyl Beta-D-Glucuronide; Prontosil; Prontosil Glucuronide; Propranolol; Propranolol Glucuronide; Paroxetine Mi; Paroxetine Mii; Paroxetine Mii Glucuronide; Paroxetine Mi Glucuronide; Putrescine; pitavastatin; pitavastatin-glucuronide; pravastatin; pravastatin glucuronide; R406; Lactam N-Glucuronide Of R406; R529; Glucuronide R529; Regorafenib; Repaglinide; Repaglinide Acyl-Beta-D-Glucuronide; D-ribose; Riboflavin; SKF 104557 (N-Despropyl Ropinirole); SKF 104557 Carbamyl Glucuronide; SKF 96990; SKF 96990 Glucuronide; Hydroxy Ropinirole; SKF 89124 Glucuronide; rosuvastatin; rosuvastatin-glucuronide; Salicin; Sb-611855 (Intermediate Of M3); Sb_Y (Intermediate Of M4); D-glucitol; SCH 488128; SCH 57871; SCH 57871 Glucuronide; D-serine; L-serine; Nw 1689 (N-Dealkylated Safinamide); Nw 1689 Acyl Glucuronide; Sulfathiazole; Sulfathiazole Glucuronide; Siroheme; simvastatin-acyl-glucuronide; 2-Sulfamoylacetylphenol; 2-Sulfamoylacetylphenol Glucuronide; simvastatin dihydroxy acid form; SN-38; SN38 glucuronide; sulfate; Spermidine; Sulfinpyrazone; Sulfinpyrazone Glucuronide; Sulfinpyrazone Sulfone; Sulfinpyrazone Sulfone Glucuronide; Sitagliptin; Sitagliptin M3 (Ether Glucuronide Conjugate Of A Hydroxylated Derivative); Sitagliptin M4 (N-Carbomyl Glucuronide Conjugate); Succinate; Sucrose; sulfoacetate; N-(2-Methyl-3-Chlorophenyl)-Anthranilic Acid; Taurine; Troglitazone; Troglitazone Glucuronide; Thiamin; thiomethyl-sulphoxide-conjugate-acetaminophen; Tolfenamic Acid; Tolfenamic Acid 1A; Tolfenamic Acid 1B; Tolfenamic Acid 1X; Tolfenamic Acid 2; Tolfenamic Acid 2A; Tolfenamic Acid 3; Tolfenamic Acid 4; N-(2-Hydroxymethyl-3-Chlorophenyl)-Anthranilic Acid; N-(2-Hydroxymethyl-3-Chloro-4-Hydroxyphenyl)-Anthranilic Acid; N-(2-Formyl-3-Chlorophenyl) Anthranilic Acid; N-(2-Methyl-3- Chloro-4-Hydroxyphenyl)-Anthranilic Acid; Tolfenamic Acid M4A; N-(2-Methyl-3-Chloro-5-Hydroxyphenyl)-Anthranilic Acid; Tolfenamic Acid M5A; Tolfenamic Acid M5B; N-(2-Carboxy-3-Chlorophenyl)-Anthranilic Acid; N-(2-Methyl-3-Chloro-4-Metoxyphenyl)-Anthranilic Acid; Telmisartan; Telmisartan Glucuronide; thiomethyl-conjugate-acetaminophen; Tolcapone; Tolcapone N-Acetyl Amino Metabolite; Tolcapone N-Acetyl Amino Glucuronide; Tolcapone Amine Derivative; Tolcapone Amine Glucuronide; Tolcapone 3-Beta-D-Glucuronide; Tempol 1-O-Glucuronide And 4-O-Glucoside; Tempol 4-O-Glucoside; Tempol 4-O-Glucuronide; Tempol Hydroxylamine; Trehalose; L-tryptophan; thiomethyl-sulphoxide-acetaminophen-glucuronide; L-tyrosine; uracil; L-valine; Xanthine; aldehydo-D-xylose.
Boundary reactions, extracellular, both ways: Zinc.

Subsystem: Exchange/demand reaction